Organism: Swingsia samuiensis. Proteins placed by automatic annotation (unreviewed entries).

Sub-pathway: GMP from XMP (L-Gln route)
Step 1 of 1: GMP synthase (glutamine-hydrolyzing) (EC 6.3.5.2). Genes: guaA (E3D00_08670, A0A4Y6UJ86)
  XMP + L-glutamine + ATP + H2O = GMP + L-glutamate + AMP + diphosphate + 2 H(+) [RHEA:11680]

Pathway: GMP biosynthesis (purine metabolism) in Swingsia samuiensis.
